Inositol phosphate metabolism - Candidatus Vallotiella adelgis
KEGG pathway vcv00562
Organism: Candidatus Vallotiella adelgis (Prokaryotes > Bacteria > Betaproteobacteria > Vallotiella)
Projected from a reference pathway through KEGG orthologs, so not all of it need apply to this organism.
Class: Metabolism > Carbohydrate metabolism

Reactions:
1D-myo-Inositol 3-phosphate => myo-Inositol. 1D-myo-Inositol 3-phosphate + H2O <=> myo-Inositol + Orthophosphate (R01187, EC 3.1.3.25). Catalysed by myo-inositol-1(or 4)-monophosphatase: suhB (GJV44_00570).
Inositol 1-phosphate => myo-Inositol. Inositol 1-phosphate + H2O <=> myo-Inositol + Orthophosphate (R01185, EC 3.1.3.25). Catalysed by myo-inositol-1(or 4)-monophosphatase: suhB.
Glycerone phosphate => D-Glyceraldehyde 3-phosphate. D-Glyceraldehyde 3-phosphate <=> Glycerone phosphate (R01015, EC 5.3.1.1). Catalysed by triosephosphate isomerase (TIM): tpiA (GJV44_00661).
myo-Inositol 4-phosphate => myo-Inositol. myo-Inositol 4-phosphate + H2O <=> myo-Inositol + Orthophosphate (R01186, EC 3.1.3.25). Catalysed by myo-inositol-1(or 4)-monophosphatase: suhB.
